A KEGG organism pathway
Organism: Janthinobacterium tructae (Prokaryotes > Bacteria > Betaproteobacteria > Janthinobacterium)
The steps and any description are KEGG's general ones. This genome's genes are matched to them by orthology.

[Reaction sequence 1]
Step 1: Acetyl-[acyl-carrier protein] + Malonyl-[acyl-carrier protein] => Acetoacetyl-[acp]. Acetyl-[acyl-carrier protein] + Malonyl-[acyl-carrier protein] <=> Acetoacetyl-[acp] + CO2 + Acyl-carrier protein (R04355, EC 2.3.1.179). Catalysed by 3-oxoacyl-[acyl-carrier-protein] synthase II: fabF (FJQ89_09775).
Step 2: Acetoacetyl-[acp] <=> (3R)-3-Hydroxybutanoyl-[acyl-carrier protein]. (3R)-3-Hydroxybutanoyl-[acyl-carrier protein] + NADP+ <=> Acetoacetyl-[acp] + NADPH + H+ (R04533, EC 1.1.1.100). Catalysed by 3-oxoacyl-[acyl-carrier protein] reductase: FJQ89_06185, fabG (FJQ89_09785), FJQ89_27540.
Step 3: (3R)-3-Hydroxybutanoyl-[acyl-carrier protein] <=> But-2-enoyl-[acyl-carrier protein]. (3R)-3-Hydroxybutanoyl-[acyl-carrier protein] <=> But-2-enoyl-[acyl-carrier protein] + H2O (R04428, EC 4.2.1.59). Catalysed by 3-hydroxyacyl-[acyl-carrier-protein] dehydratase: fabZ (FJQ89_02220).
Step 4: But-2-enoyl-[acyl-carrier protein] <=> Butyryl-[acp]. Butyryl-[acp] + NAD+ <=> But-2-enoyl-[acyl-carrier protein] + NADH + H+ (R04429, EC 1.3.1.9). Catalysed by enoyl-[acyl-carrier protein] reductase I: fabI (FJQ89_09865), fabI (FJQ89_15025). Alternatively: Butyryl-[acp] + NADP+ <=> But-2-enoyl-[acyl-carrier protein] + NADPH + H+ (R04430, EC 1.3.1.10). Catalysed by enoyl-[acyl-carrier protein] reductase I: fabI.
Step 5: Butyryl-[acp] + Malonyl-[acyl-carrier protein] => 3-Oxohexanoyl-[acp]. Butyryl-[acp] + Malonyl-[acyl-carrier protein] <=> 3-Oxohexanoyl-[acp] + CO2 + Acyl-carrier protein (R04952, EC 2.3.1.179). Catalysed by 3-oxoacyl-[acyl-carrier-protein] synthase II: fabF.
Step 6: 3-Oxohexanoyl-[acp] <=> (3R)-3-Hydroxyhexanoyl-[acyl-carrier protein]. (3R)-3-Hydroxyhexanoyl-[acyl-carrier protein] + NADP+ <=> 3-Oxohexanoyl-[acp] + NADPH + H+ (R04953, EC 1.1.1.100). Catalysed by 3-oxoacyl-[acyl-carrier protein] reductase: FJQ89_06185, fabG, FJQ89_27540.
Step 7: (3R)-3-Hydroxyhexanoyl-[acyl-carrier protein] <=> trans-Hex-2-enoyl-[acp]. (3R)-3-Hydroxyhexanoyl-[acyl-carrier protein] <=> trans-Hex-2-enoyl-[acp] + H2O (R04954, EC 4.2.1.59). Catalysed by 3-hydroxyacyl-[acyl-carrier-protein] dehydratase: fabZ.
Step 8: trans-Hex-2-enoyl-[acp] <=> Hexanoyl-[acp]. Hexanoyl-[acp] + NAD+ <=> trans-Hex-2-enoyl-[acp] + NADH + H+ (R04955, EC 1.3.1.9). Catalysed by enoyl-[acyl-carrier protein] reductase I: fabI. Alternatively: Hexanoyl-[acp] + NADP+ <=> trans-Hex-2-enoyl-[acp] + NADPH + H+ (R04956, EC 1.3.1.10). Catalysed by enoyl-[acyl-carrier protein] reductase I: fabI.
Step 9: Hexanoyl-[acp] + Malonyl-[acyl-carrier protein] => 3-Oxooctanoyl-[acp]. Hexanoyl-[acp] + Malonyl-[acyl-carrier protein] <=> 3-Oxooctanoyl-[acp] + CO2 + Acyl-carrier protein (R04957, EC 2.3.1.179). Catalysed by 3-oxoacyl-[acyl-carrier-protein] synthase II: fabF.
Step 10: 3-Oxooctanoyl-[acp] <=> (3R)-3-Hydroxyoctanoyl-[acyl-carrier protein]. (3R)-3-Hydroxyoctanoyl-[acyl-carrier protein] + NADP+ <=> 3-Oxooctanoyl-[acp] + NADPH + H+ (R04536, EC 1.1.1.100). Catalysed by 3-oxoacyl-[acyl-carrier protein] reductase: FJQ89_06185, fabG, FJQ89_27540.
Step 11: (3R)-3-Hydroxyoctanoyl-[acyl-carrier protein] <=> trans-Oct-2-enoyl-[acp]. (3R)-3-Hydroxyoctanoyl-[acyl-carrier protein] <=> trans-Oct-2-enoyl-[acp] + H2O (R04537, EC 4.2.1.59). Catalysed by 3-hydroxyacyl-[acyl-carrier-protein] dehydratase: fabZ.
Step 12: trans-Oct-2-enoyl-[acp] <=> Octanoyl-[acp]. Octanoyl-[acp] + NAD+ <=> trans-Oct-2-enoyl-[acp] + NADH + H+ (R04958, EC 1.3.1.9). Catalysed by enoyl-[acyl-carrier protein] reductase I: fabI. Alternatively: Octanoyl-[acp] + NADP+ <=> trans-Oct-2-enoyl-[acp] + NADPH + H+ (R04959, EC 1.3.1.10). Catalysed by enoyl-[acyl-carrier protein] reductase I: fabI.
Step 13: Octanoyl-[acp] + Malonyl-[acyl-carrier protein] => 3-Oxodecanoyl-[acp]. Octanoyl-[acp] + Malonyl-[acyl-carrier protein] <=> 3-Oxodecanoyl-[acp] + CO2 + Acyl-carrier protein (R04960, EC 2.3.1.179). Catalysed by 3-oxoacyl-[acyl-carrier-protein] synthase II: fabF.
Step 14: 3-Oxodecanoyl-[acp] <=> (3R)-3-Hydroxydecanoyl-[acyl-carrier protein]. (3R)-3-Hydroxydecanoyl-[acyl-carrier protein] + NADP+ <=> 3-Oxodecanoyl-[acp] + NADPH (R04534, EC 1.1.1.100). Catalysed by 3-oxoacyl-[acyl-carrier protein] reductase: FJQ89_06185, fabG, FJQ89_27540.
Step 15: (3R)-3-Hydroxydecanoyl-[acyl-carrier protein] <=> trans-Dec-2-enoyl-[acp]. (3R)-3-Hydroxydecanoyl-[acyl-carrier protein] <=> trans-Dec-2-enoyl-[acp] + H2O (R04535, EC 4.2.1.59). Catalysed by 3-hydroxyacyl-[acyl-carrier-protein] dehydratase: fabZ.
Step 16: trans-Dec-2-enoyl-[acp] <=> Decanoyl-[acp]. Decanoyl-[acp] + NAD+ <=> trans-Dec-2-enoyl-[acp] + NADH + H+ (R04961, EC 1.3.1.9). Catalysed by enoyl-[acyl-carrier protein] reductase I: fabI. Alternatively: Decanoyl-[acp] + NADP+ <=> trans-Dec-2-enoyl-[acp] + NADPH + H+ (R04962, EC 1.3.1.10). Catalysed by enoyl-[acyl-carrier protein] reductase I: fabI.
Step 17: Decanoyl-[acp] + Malonyl-[acyl-carrier protein] => 3-Oxododecanoyl-[acp]. Decanoyl-[acp] + Malonyl-[acyl-carrier protein] <=> 3-Oxododecanoyl-[acp] + CO2 + Acyl-carrier protein (R04963, EC 2.3.1.179). Catalysed by 3-oxoacyl-[acyl-carrier-protein] synthase II: fabF.
Step 18: 3-Oxododecanoyl-[acp] <=> (3R)-3-Hydroxydodecanoyl-[acyl-carrier protein]. (3R)-3-Hydroxydodecanoyl-[acyl-carrier protein] + NADP+ <=> 3-Oxododecanoyl-[acp] + NADPH + H+ (R04964, EC 1.1.1.100). Catalysed by 3-oxoacyl-[acyl-carrier protein] reductase: FJQ89_06185, fabG, FJQ89_27540.
Step 19: (3R)-3-Hydroxydodecanoyl-[acyl-carrier protein] <=> trans-Dodec-2-enoyl-[acp]. (3R)-3-Hydroxydodecanoyl-[acyl-carrier protein] <=> trans-Dodec-2-enoyl-[acp] + H2O (R04965, EC 4.2.1.59). Catalysed by 3-hydroxyacyl-[acyl-carrier-protein] dehydratase: fabZ.
Step 20: trans-Dodec-2-enoyl-[acp] <=> Dodecanoyl-[acyl-carrier protein]. Dodecanoyl-[acyl-carrier protein] + NAD+ <=> trans-Dodec-2-enoyl-[acp] + NADH + H+ (R04724, EC 1.3.1.9). Catalysed by enoyl-[acyl-carrier protein] reductase I: fabI. Alternatively: Dodecanoyl-[acyl-carrier protein] + NADP+ <=> trans-Dodec-2-enoyl-[acp] + NADPH + H+ (R04725, EC 1.3.1.10). Catalysed by enoyl-[acyl-carrier protein] reductase I: fabI.
Step 21: Dodecanoyl-[acyl-carrier protein] + Malonyl-[acyl-carrier protein] => 3-Oxotetradecanoyl-[acp]. Dodecanoyl-[acyl-carrier protein] + Malonyl-[acyl-carrier protein] <=> 3-Oxotetradecanoyl-[acp] + CO2 + Acyl-carrier protein (R04726, EC 2.3.1.179). Catalysed by 3-oxoacyl-[acyl-carrier-protein] synthase II: fabF.
Step 22: 3-Oxotetradecanoyl-[acp] <=> (3R)-3-Hydroxytetradecanoyl-[acyl-carrier protein]. (3R)-3-Hydroxytetradecanoyl-[acyl-carrier protein] + NADP+ <=> 3-Oxotetradecanoyl-[acp] + NADPH + H+ (R04566, EC 1.1.1.100). Catalysed by 3-oxoacyl-[acyl-carrier protein] reductase: FJQ89_06185, fabG, FJQ89_27540.
Step 23: (3R)-3-Hydroxytetradecanoyl-[acyl-carrier protein] <=> trans-Tetradec-2-enoyl-[acp]. (3R)-3-Hydroxytetradecanoyl-[acyl-carrier protein] <=> trans-Tetradec-2-enoyl-[acp] + H2O (R04568, EC 4.2.1.59). Catalysed by 3-hydroxyacyl-[acyl-carrier-protein] dehydratase: fabZ.
Step 24: trans-Tetradec-2-enoyl-[acp] <=> Tetradecanoyl-[acp]. Tetradecanoyl-[acp] + NAD+ <=> trans-Tetradec-2-enoyl-[acp] + NADH + H+ (R04966, EC 1.3.1.9). Catalysed by enoyl-[acyl-carrier protein] reductase I: fabI. Alternatively: Tetradecanoyl-[acp] + NADP+ <=> trans-Tetradec-2-enoyl-[acp] + NADPH + H+ (R04967, EC 1.3.1.10). Catalysed by enoyl-[acyl-carrier protein] reductase I: fabI.
Step 25: Tetradecanoyl-[acp] + Malonyl-[acyl-carrier protein] => 3-Oxohexadecanoyl-[acp]. Tetradecanoyl-[acp] + Malonyl-[acyl-carrier protein] <=> 3-Oxohexadecanoyl-[acp] + CO2 + Acyl-carrier protein (R04968, EC 2.3.1.179). Catalysed by 3-oxoacyl-[acyl-carrier-protein] synthase II: fabF.
Step 26: 3-Oxohexadecanoyl-[acp] <=> (3R)-3-Hydroxypalmitoyl-[acyl-carrier protein]. (3R)-3-Hydroxypalmitoyl-[acyl-carrier protein] + NADP+ <=> 3-Oxohexadecanoyl-[acp] + NADPH + H+ (R04543, EC 1.1.1.100). Catalysed by 3-oxoacyl-[acyl-carrier protein] reductase: FJQ89_06185, fabG, FJQ89_27540.
Step 27: (3R)-3-Hydroxypalmitoyl-[acyl-carrier protein] <=> trans-Hexadec-2-enoyl-[acp]. (3R)-3-Hydroxypalmitoyl-[acyl-carrier protein] <=> trans-Hexadec-2-enoyl-[acp] + H2O (R04544, EC 4.2.1.59). Catalysed by 3-hydroxyacyl-[acyl-carrier-protein] dehydratase: fabZ.
Step 28: trans-Hexadec-2-enoyl-[acp] <=> Hexadecanoyl-[acp]. Hexadecanoyl-[acp] + NAD+ <=> trans-Hexadec-2-enoyl-[acp] + NADH + H+ (R04969, EC 1.3.1.9). Catalysed by enoyl-[acyl-carrier protein] reductase I: fabI. Alternatively: Hexadecanoyl-[acp] + NADP+ <=> trans-Hexadec-2-enoyl-[acp] + NADPH + H+ (R04970, EC 1.3.1.10). Catalysed by enoyl-[acyl-carrier protein] reductase I: fabI.

[Reaction sequence 2 (genes listed for only part of it)]
Step 1: Acetyl-CoA <=> Malonyl-CoA. ATP + Acetyl-CoA + HCO3- <=> ADP + Orthophosphate + Malonyl-CoA (R00742, EC 6.4.1.2). Catalysed by acetyl-CoA carboxylase, biotin carboxylase subunit: accC (FJQ89_14670); acetyl-CoA carboxylase carboxyl transferase subunit alpha: FJQ89_00175; acetyl-CoA carboxylase carboxyl transferase subunit beta: FJQ89_11710; acetyl-CoA carboxylase biotin carboxyl carrier protein: FJQ89_14665.
Step 2: Malonyl-CoA => Malonyl-[acyl-carrier protein]. Malonyl-CoA + Acyl-carrier protein <=> CoA + Malonyl-[acyl-carrier protein] (R01626, EC 2.3.1.39). Catalysed by [acyl-carrier-protein] S-malonyltransferase: fabD (FJQ89_09790).
Step 3: From the substrate of step 1: Acetyl-CoA => Acetyl-[acyl-carrier protein]. Reaction R01624. No gene is listed for this step.
Step 4: Acetyl-[acyl-carrier protein] + Malonyl-[acyl-carrier protein] => Acetoacetyl-[acp]. Reaction R04355 (fabF), as in step 1 of reaction sequence 1.
Alternative to steps 3-4: Acetyl-CoA + Malonyl-[acyl-carrier protein] => Acetoacetyl-[acp]. Acetyl-CoA + Malonyl-[acyl-carrier protein] <=> Acetoacetyl-[acp] + CoA + CO2 (R10707, EC 2.3.1.180). Catalysed by 3-oxoacyl-[acyl-carrier-protein] synthase III: FJQ89_09795, FJQ89_14090.

[Further reactions]
Hexadecanoic acid => Palmitoyl-CoA. ATP + Hexadecanoic acid + CoA <=> AMP + Palmitoyl-CoA + Diphosphate (R01280, EC 6.2.1.3). Catalysed by long-chain-fatty-acid---CoA ligase: FJQ89_00845, FJQ89_01855, FJQ89_16880, FJQ89_16885, FJQ89_19000.
Acyl-[acyl-carrier protein] + Malonyl-[acyl-carrier protein] => 3-Oxoacyl-[acyl-carrier protein]. Acyl-[acyl-carrier protein] + Malonyl-[acyl-carrier protein] <=> 3-Oxoacyl-[acyl-carrier protein] + CO2 + Acyl-carrier protein (R02768, EC 2.3.1.179). Catalysed by 3-oxoacyl-[acyl-carrier-protein] synthase II: fabF.
3-Oxoacyl-[acyl-carrier protein] <=> (3R)-3-Hydroxyacyl-[acyl-carrier protein]. (3R)-3-Hydroxyacyl-[acyl-carrier protein] + NADP+ <=> 3-Oxoacyl-[acyl-carrier protein] + NADPH + H+ (R02767, EC 1.1.1.100). Catalysed by 3-oxoacyl-[acyl-carrier protein] reductase: FJQ89_06185, fabG, FJQ89_27540.
(3R)-3-Hydroxyacyl-[acyl-carrier protein] <=> trans-2,3-Dehydroacyl-[acyl-carrier protein]. (3R)-3-Hydroxyacyl-[acyl-carrier protein] <=> trans-2,3-Dehydroacyl-[acyl-carrier protein] + H2O (R10208, EC 4.2.1.59). Catalysed by 3-hydroxyacyl-[acyl-carrier-protein] dehydratase: fabZ.
trans-2,3-Dehydroacyl-[acyl-carrier protein] <=> Acyl-[acyl-carrier protein]. Acyl-[acyl-carrier protein] + NAD+ <=> trans-2,3-Dehydroacyl-[acyl-carrier protein] + NADH + H+ (R01403, EC 1.3.1.9). Catalysed by enoyl-[acyl-carrier protein] reductase I: fabI.
trans-2,3-Dehydroacyl-[acyl-carrier protein] <=> Acyl-[acyl-carrier protein]. Acyl-[acyl-carrier protein] + NADP+ <=> trans-2,3-Dehydroacyl-[acyl-carrier protein] + NADPH + H+ (R01404, EC 1.3.1.10). Catalysed by enoyl-[acyl-carrier protein] reductase I: fabI.
Hexadecanoyl-[acp] + Malonyl-[acyl-carrier protein] => 3-Oxostearoyl-[acp]. Hexadecanoyl-[acp] + Malonyl-[acyl-carrier protein] <=> 3-Oxostearoyl-[acp] + Acyl-carrier protein + CO2 (R07762, EC 2.3.1.179). Catalysed by 3-oxoacyl-[acyl-carrier-protein] synthase II: fabF.
3-Oxostearoyl-[acp] <=> (3R)-3-Hydroxyoctadecanoyl-[acyl-carrier protein]. 3-Oxostearoyl-[acp] + NADPH + H+ <=> (3R)-3-Hydroxyoctadecanoyl-[acyl-carrier protein] + NADP+ (R07763, EC 1.1.1.100). Catalysed by 3-oxoacyl-[acyl-carrier protein] reductase: FJQ89_06185, fabG, FJQ89_27540.
(3R)-3-Hydroxyoctadecanoyl-[acyl-carrier protein] <=> (2E)-Octadecenoyl-[acp]. (3R)-3-Hydroxyoctadecanoyl-[acyl-carrier protein] <=> (2E)-Octadecenoyl-[acp] + H2O (R07764, EC 2.3.1.-, 4.2.1.-). Catalysed by 3-hydroxyacyl-[acyl-carrier-protein] dehydratase: fabZ.
(2E)-Octadecenoyl-[acp] <=> Octadecanoyl-[acyl-carrier protein]. (2E)-Octadecenoyl-[acp] + NADH + H+ <=> Octadecanoyl-[acyl-carrier protein] + NAD+ (R07765, EC 1.3.1.9). Catalysed by enoyl-[acyl-carrier protein] reductase I: fabI.
Long-chain fatty acid => Long-chain acyl-CoA. ATP + Long-chain fatty acid + CoA <=> AMP + Diphosphate + Long-chain acyl-CoA (R00390, EC 6.2.1.3). Catalysed by long-chain-fatty-acid---CoA ligase: FJQ89_00845, FJQ89_01855, FJQ89_16880, FJQ89_16885, FJQ89_19000.

[Other genes on the map]
FJQ89_04250: acyl carrier protein [K02078]
acpP (FJQ89_09780): acyl carrier protein [K02078]

Name of this pathway: Fatty acid biosynthesis - Janthinobacterium tructae
KEGG pathway jas00061
Class: Metabolism > Lipid metabolism

[Modules complete in this genome]
beta-Oxidation, acyl-CoA synthesis (M00086)
Fatty acid biosynthesis, initiation (M00082)
Fatty acid biosynthesis, elongation (M00083)
